Polyketide sugar unit biosynthesis - Abyssalbus ytuae
KEGG pathway fbm00523
Organism: Abyssalbus ytuae (Prokaryotes > Bacteria > Bacteroidota > Abyssalbus)
Genes are placed on KEGG's reference pathway by orthology. The organism may not use every step.
Class: Metabolism > Metabolism of terpenoids and polyketides

dTDP-L-Rha biosynthesis, Glc-1P => dTDP-L-Rha (module M00793, complete in this genome)
(1) D-Glucose 1-phosphate => dTDP-glucose. dTTP + D-Glucose 1-phosphate <=> Diphosphate + dTDP-glucose (R02328, EC 2.7.7.24). Catalysed by glucose-1-phosphate thymidylyltransferase: rfbA (MQE35_08945), MQE35_09735.
(2) dTDP-glucose => dTDP-4-oxo-6-deoxy-D-glucose. dTDP-glucose <=> dTDP-4-oxo-6-deoxy-D-glucose + H2O (R06513, EC 4.2.1.46). Catalysed by dTDP-glucose 4,6-dehydratase: rfbB (MQE35_08940), MQE35_09045.
(3) dTDP-4-oxo-6-deoxy-D-glucose <=> dTDP-4-dehydro-beta-L-rhamnose (R06514, EC 5.1.3.13). Catalysed by dTDP-4-dehydrorhamnose 3,5-epimerase: rfbC (MQE35_08950).
(4) dTDP-4-dehydro-beta-L-rhamnose => dTDP-L-rhamnose. dTDP-L-rhamnose + NADP+ <=> dTDP-4-dehydro-beta-L-rhamnose + NADPH + H+ (R02777, EC 1.1.1.133). Catalysed by dTDP-4-dehydrorhamnose reductase: rfbD (MQE35_08955).

Compounds on the reference map, across all species
D-Glucose 1-phosphate; dTDP-4-dehydro-beta-L-rhamnose; dTDP-glucose; dTDP-6-deoxy-beta-L-talose; dTDP-L-rhamnose; dTDP-4-amino-4,6-dideoxy-D-glucose; dTDP-D-glucuronate; dTDP-3,4-dioxo-2,6-dideoxy-D-glucose; dTDP-D-fucose; dTDP-4-dimethylamino-4,6-dideoxy-5-C-methyl-D-allose; dTDP-4-oxo-5-C-methyl-L-rhamnose; dTDP-4-amino-4,6-dideoxy-5-C-methyl-D-allose; dTDP-4-oxo-6-deoxy-D-glucose; dTDP-3-oxo-6-deoxy-D-glucose; dTDP-3-oxo-4,6-dideoxy-D-glucose; dTDP-3-amino-3,4,6-trideoxy-D-glucose; dTDP-D-desosamine; dTDP-6-deoxy-D-allose; dTDP-3-methyl-4-oxo-2,6-dideoxy-L-allose; dTDP-L-mycarose; Maltol; dTDP-L-megosamine; dTDP-L-olivose; dTDP-L-oleandrose; dTDP-4-oxo-2,6-dideoxy-D-glucose; dTDP-3-amino-3,6-dideoxy-D-glucose; dTDP-4-oxo-6-deoxy-D-allose; dTDP-4-oxo-2,6-dideoxy-L-mannose; dTDP-4-oxo-2,6-dideoxy-D-allose; dTDP-D-mycaminose; dTDP-3-amino-2,3,6-trideoxy-4-keto-D-glucose; dTDP-5-dimethyl-L-lyxose; dTDP-3-oxo-2,6-dideoxy-D-glucose; dTDP-2,6-dideoxy-D-kanosamine; dTDP-D-angolosamine; dTDP-4-oxo-2,3,6-trideoxy-D-glucose; dTDP-4-amino-2,3,4,6-tetradeoxy-D-glucose; dTDP-D-forosamine; dTDP-3-methyl-4-oxo-2,6-dideoxy-D-glucose; dTDP-3-amino-3,6-dideoxy-alpha-D-galactopyranose; dTDP-3-dimethylamino-3,6-dideoxy-alpha-D-galactopyranose; dTDP-3-dehydro-6-deoxy-alpha-D-galactopyranose; dTDP-3-acetamido-3,6-dideoxy-alpha-D-galactopyranose; dTDP-alpha-D-fucofuranose; dTDP-3-O-methyl-4-oxo-2,6-dideoxy-L-mannose; dTDP-3-N,N-dimethylamino-2,3,6-trideoxy-4-keto-D-glucose; dTDP-3-N,N-dimethylamino-4-oxo-2,3,6-trideoxy-L-allose; dTDP-4-hydroxyamino-4,6-dideoxy-alpha-D-glucose; dTDP-4-deoxy-4-thio-alpha-D-digitoxose; dTDP-3-O-methyl-beta-L-rhamnose; dTDP-4-oxo-alpha-D-xylose; dTDP-4-oxo-2-deoxy-alpha-D-pentos-2-ene; dTDP-4-oxo-2-deoxy-beta-L-xylose; dTDP-4-amino-2,4-dideoxy-beta-L-xylose; dTDP-4-methylamino-2,4-dideoxy-beta-L-xylose; dTDP-4-ethylamino-3-O-methyl-2,4-dideoxy-L-threo-pentopyranose; dTDP-3-methyl-4-oxo-alpha-D-ribopyranose; dTDP-madurosamine

Modules complete in this genome
* dTDP-L-Rha biosynthesis, Glc-1P => dTDP-L-Rha (M00793)

Related pathways
* Novobiocin biosynthesis; Amino sugar and nucleotide sugar metabolism; Streptomycin biosynthesis
